Organism: Phycicoccus elongatus Lp2. Proteins placed by automatic annotation (unreviewed entries).

Sub-pathway: 1,4-dihydroxy-2-naphthoate from chorismate
Step 2 of 7: 2-succinyl-5-enolpyruvyl-6-hydroxy-3-cyclohexene-1-carboxylic-acid synthase (EC 2.2.1.9). Genes: menD (BN10_470029, N0E4M7)
  isochorismate + 2-oxoglutarate + H(+) = 5-enolpyruvoyl-6-hydroxy-2-succinyl-cyclohex-3-ene-1-carboxylate + CO2 [RHEA:25593]
Step 4 of 7: o-succinylbenzoate synthase (EC 4.2.1.113). Genes: menC (BN10_470021, N0E2H6)
  (1R,6R)-6-hydroxy-2-succinyl-cyclohexa-2,4-diene-1-carboxylate = 2-succinylbenzoate + H2O [RHEA:10196]
Step 6 of 7: 1,4-dihydroxy-2-naphthoyl-CoA synthase (EC 4.1.3.36). Genes: menB (BN10_470017, N0DZI6)
  2-succinylbenzoyl-CoA + H(+) = 1,4-dihydroxy-2-naphthoyl-CoA + H2O [RHEA:26562]

Not placed at a step:
Other members. Genes: menC (BN10_470015, N0E2M1)

Pathway: 1,4-dihydroxy-2-naphthoate biosynthesis (quinol/quinone metabolism) in Phycicoccus elongatus Lp2.
